Tricarboxylic acid cycle in Sulfitobacter brevis

Class: Carbohydrate metabolism. Proteins placed by automatic annotation (unreviewed entries).

Sub-pathway: isocitrate from oxaloacetate
Step 1 of 2: citrate synthase (unknown stereospecificity) (EC 2.3.3.16); citrate (Si)-synthase (EC 2.3.3.1). Genes: SAMN04488523_109142 (A0A1I2CJN5)
  oxaloacetate + acetyl-CoA + H2O = citrate + CoA + H(+) [RHEA:16845]
Step 2 of 2: aconitate hydratase (EC 4.2.1.3); 2-methylisocitrate dehydratase (EC 4.2.1.99). Genes: SAMN04488523_11321 (A0A1I2ERZ6)
  citrate = D-threo-isocitrate [RHEA:10336]
  (2S,3R)-3-hydroxybutane-1,2,3-tricarboxylate = 2-methyl-cis-aconitate + H2O [RHEA:17941]

Sub-pathway: succinate from succinyl-CoA (ligase route)
Step 1 of 1: succinate--CoA ligase (ADP-forming) (EC 6.2.1.5); succinate--CoA ligase (GDP-forming) (EC 6.2.1.4). Genes: sucD (SAMN04488523_104203, A0A1I1X0N5)
  succinate + ATP + CoA = succinyl-CoA + ADP + phosphate [RHEA:17661]
  GTP + succinate + CoA = succinyl-CoA + GDP + phosphate [RHEA:22120]
Step 1 of 1: succinate--CoA ligase (ADP-forming) (EC 6.2.1.5); succinate--CoA ligase (GDP-forming) (EC 6.2.1.4); malate--CoA ligase (EC 6.2.1.9). Genes: sucC (SAMN04488523_104200, A0A1I1X248)
  succinate + ATP + CoA = succinyl-CoA + ADP + phosphate [RHEA:17661]
  GTP + succinate + CoA = succinyl-CoA + GDP + phosphate [RHEA:22120]
  (S)-malate + ATP + CoA = (S)-malyl-CoA + ADP + phosphate [RHEA:26193]

Sub-pathway: fumarate from succinate (eukaryal route)
Step 1 of 1: succinate dehydrogenase (EC 1.3.5.1). Genes: SAMN04488523_104190 (A0A1I1WZB2), SAMN04488523_104187 (A0A1I1X4G9)
  a quinone + succinate = fumarate + a quinol [RHEA:40523]

Sub-pathway: (S)-malate from fumarate
Step 1 of 1: fumarate hydratase (EC 4.2.1.2). Genes: fumC (SAMN04488523_10263, A0A1I1UBV2)
  (S)-malate = fumarate + H2O [RHEA:12460]

Not placed at a step:
Other members. Genes: SAMN04488523_104191 (A0A1I1WYV6)
